Organism: Macrococcus epidermidis. Proteins placed by automatic annotation (unreviewed entries).

Sub-pathway: L-valine from pyruvate
Step 4 of 4: branched-chain-amino-acid transaminase (EC 2.6.1.42). Genes: BHU61_11595 (A0A327ZN52)
  L-valine + 2-oxoglutarate = 3-methyl-2-oxobutanoate + L-glutamate [RHEA:24813]
  L-leucine + 2-oxoglutarate = 4-methyl-2-oxopentanoate + L-glutamate [RHEA:18321]
  L-isoleucine + 2-oxoglutarate = (S)-3-methyl-2-oxopentanoate + L-glutamate [RHEA:24801]

Pathway: L-valine biosynthesis (amino-acid biosynthesis) in Macrococcus epidermidis.
